A KEGG organism pathway
Organism: Scardovia inopinata (Prokaryotes > Bacteria > Actinomycetota > Scardovia)
Derived from the reference map by orthology, which does not show that the pathway is active here.

Genes
SCIP_0278: putative exonuclease [K02342; EC 2.7.7.7]
SCIP_0862: putative DNA polymerase III epsilon subunit [K02342; EC 2.7.7.7]
SCIP_0315: DNA polymerase III alpha subunit [K02337; EC 2.7.7.7]
SCIP_1314: DNA polymerase III gamma and tau subunits [K02343; EC 2.7.7.7]
SCIP_1291: DNA polymerase III delta' subunit [K02341; EC 2.7.7.7]
SCIP_0935: DNA polymerase III delta subunit [K02340; EC 2.7.7.7]
SCIP_0002: DNA polymerase III beta subunit [K02338; EC 2.7.7.7]
SCIP_0120: replicative DNA helicase [K02314; EC 5.6.2.3]
SCIP_0888: DNA primase [K02316; EC 2.7.7.101]
SCIP_0460: conserved hypothetical protein [K03111]
SCIP_1163: single-strand DNA-binding protein [K03111]
SCIP_1016: ribonuclease H [K03469; EC 3.1.26.4]
SCIP_0352: ribonuclease HII [K03470; EC 3.1.26.4]
SCIP_0487: DNA ligase [K01972; EC 6.5.1.2]

The pathway described above: DNA replication - Scardovia inopinata
KEGG pathway sij03030
Class: Genetic Information Processing > Replication and repair
